Organism: Coprothermobacter proteolyticus DSM 5265. Proteins placed by automatic annotation (unreviewed entries).

Sub-pathway: GMP from XMP (L-Gln route)
Step 1 of 1: GMP synthase (glutamine-hydrolyzing) (EC 6.3.5.2). Genes: guaA (COPRO5265_0118, B5Y6U1)
  XMP + L-glutamine + ATP + H2O = GMP + L-glutamate + AMP + diphosphate + 2 H(+) [RHEA:11680]

Pathway: GMP biosynthesis (purine metabolism) in Coprothermobacter proteolyticus DSM 5265.
